Fatty acid oxidation in Rhinopithecus roxellana (part 3 of 3)
Subsystem of 61622 (GEMsforTrophicLevels), a genome-scale metabolic model of Rhinopithecus roxellana. It holds 523 reactions and 65 genes.

reaction | equation | compartment | EC | gene rule | PMID
RE3104 | H+ + NADPH + trans-2-cis,cis,cis-8,11,14-eicosatetraenoyl-CoA <=> dihomo-gamma-linolenoyl-CoA + NADP+ | endoplasmic reticulum | 3.3.2.9 | ELOVL1 | 10970790
RE3165R | dihomo-gamma-linolenoyl-CoA + H+ + malonyl-CoA => CO2 + CoA + 3-oxo-docosa-cis,cis,cis-10,13,16-trienoyl-CoA | endoplasmic reticulum | - | ELOVL1 or ELOVL2 or ELOVL5 or ELOVL6 | 10970790
RE3166R | H+ + NADPH + 3-oxo-docosa-cis,cis,cis-10,13,16-trienoyl-CoA <=> NADP+ + 3(S)-hydroxy-10,13,16-all-cis-docosatrienoyl-CoA | endoplasmic reticulum | 6.2.1.3 | ELOVL1 | 10970790
RE3167R | 3(S)-hydroxy-10,13,16-all-cis-docosatrienoyl-CoA <=> H2O + trans,cis,cis,cis-2,10,13,16-docosatetraenoyl-CoA | endoplasmic reticulum | 1.3.1.70 | ELOVL1 | 10970790
RE3168R | H+ + NADPH + trans,cis,cis,cis-2,10,13,16-docosatetraenoyl-CoA <=> 10,13,16-docosatrienoyl-CoA + NADP+ | endoplasmic reticulum | 2.3.1.16 | ELOVL1 | 10970790
RE3110R | (6Z,9Z,12Z,15Z)-octadecatetraenoyl-CoA + H+ + malonyl-CoA => CO2 + CoA + 3-keto-eicosa-8,11,14,17-all-cis-tetraenoyl-CoA | endoplasmic reticulum | 3.3.2.9 | ELOVL1 or ELOVL2 or ELOVL5 or ELOVL6 | 10970790
RE3112R | H+ + NADPH + 3-keto-eicosa-8,11,14,17-all-cis-tetraenoyl-CoA <=> NADP+ + 3(S)-hydroxy-all-cis-8,11,14,17-eicosatetraenoyl-CoA | endoplasmic reticulum | 3.1.3.59 | ELOVL1 | 10970790
RE3113R | 3(S)-hydroxy-all-cis-8,11,14,17-eicosatetraenoyl-CoA <=> H2O + eicosa-(2E,8Z,11Z,14Z,17Z)-pentaenoyl-CoA | endoplasmic reticulum | - | ELOVL1 | 10970790
RE3106R | H+ + NADPH + eicosa-(2E,8Z,11Z,14Z,17Z)-pentaenoyl-CoA <=> (8Z,11Z,14Z,17Z)-eicosatetraenoyl-CoA + NADP+ | endoplasmic reticulum | - | ELOVL1 | 10970790
RE3170R | (8Z,11Z,14Z,17Z)-eicosatetraenoyl-CoA + H+ + malonyl-CoA => CO2 + CoA + 3-oxo-docosa-10,13,16,19-all-cis-tetraenoyl-CoA | endoplasmic reticulum | - | ELOVL1 or ELOVL2 or ELOVL5 or ELOVL6 | 10970790
RE3171R | H+ + NADPH + 3-oxo-docosa-10,13,16,19-all-cis-tetraenoyl-CoA <=> NADP+ + 3(S)-hydroxy-docosa-10,13,16,19-all-cis-tetraenoyl-CoA | endoplasmic reticulum | 6.2.1.3 | ELOVL1 | 10970790
RE3172R | 3(S)-hydroxy-docosa-10,13,16,19-all-cis-tetraenoyl-CoA <=> H2O + trans,cis,cis,cis,cis-2,10,13,16,19-docosapentaenoyl-CoA | endoplasmic reticulum | - | ELOVL1 | 10970790
RE3169R | H+ + NADPH + trans,cis,cis,cis,cis-2,10,13,16,19-docosapentaenoyl-CoA <=> 10,13,16,19-docosatetraenoyl-CoA + NADP+ | endoplasmic reticulum | 1.1.1.35 | ELOVL1 | 10970790
RE3174R | 10,13,16,19-docosatetraenoyl-CoA + H+ + malonyl-CoA => CO2 + CoA + 3-oxo-tetracosa-12,15,18,21-all-cis-tetraenoyl-CoA | endoplasmic reticulum | - | ELOVL1 or ELOVL2 or ELOVL5 or ELOVL6 | 10970790
RE3175R | H+ + NADPH + 3-oxo-tetracosa-12,15,18,21-all-cis-tetraenoyl-CoA <=> NADP+ + 3(S)-hydroxy-tetracosa-12,15,18,21-all-cis-tetraenoyl-CoA | endoplasmic reticulum | - | ELOVL1 | 10970790
RE3154 | H+ + NADPH + 3-oxo-tetracosa-9,12,15,18-all-cis-tetraenoyl-CoA <=> NADP+ + 3(S)-hydroxy-tetracosa-12,15,18,21-all-cis-tetraenoyl-CoA | endoplasmic reticulum | 6.2.1.3 | ELOVL1 | 10970790
RE3155 | 3(S)-hydroxy-tetracosa-12,15,18,21-all-cis-tetraenoyl-CoA <=> H2O + 2-trans-9,12,15,18-all-cis-tetracosapentaenoyl-CoA | endoplasmic reticulum | - | ELOVL1 | 10970790
RE3150 | H+ + NADPH + 2-trans-9,12,15,18-all-cis-tetracosapentaenoyl-CoA <=> NADP+ + Tetracosa-9,12,15,18-All-Cis-Tetraenoyl Coenzyme A | endoplasmic reticulum | - | ELOVL1 | 10970790
RE3176 | 3(S)-hydroxy-tetracosa-12,15,18,21-all-cis-tetraenoyl-CoA <=> H2O + trans,cis,cis,cis,cis-2,12,15,18,21-tetracosapentaenoyl-CoA | endoplasmic reticulum | - | ELOVL1 | 10970790
RE3173 | H+ + NADPH + trans,cis,cis,cis,cis-2,12,15,18,21-tetracosapentaenoyl-CoA <=> 12,15,18,21-tetracosatetraenoyl-CoA + NADP+ | endoplasmic reticulum | - | ELOVL1 | 10970790
RE3120R | (5Z,8Z,11Z,14Z,17Z)-eicosapentaenoyl-CoA + H+ + malonyl-CoA => CO2 + CoA + 3-oxo-docosa-7,10,13,16,19-all-cis-pentaenoyl-CoA | endoplasmic reticulum | 1.2.1.48 | ELOVL1 or ELOVL2 or ELOVL5 or ELOVL6 | 10970790
RE3121R | H+ + NADPH + 3-oxo-docosa-7,10,13,16,19-all-cis-pentaenoyl-CoA <=> NADP+ + 3(S)-hydroxy-docosa-7,10,13,16,19-all-cis-pentaenoyl-CoA | endoplasmic reticulum | 6.2.1.24 | ELOVL1 | 10970790
RE3122R | 3(S)-hydroxy-docosa-7,10,13,16,19-all-cis-pentaenoyl-CoA <=> H2O + 2-trans-7,10,13,16,19-all-cis-docosahexaenoyl-CoA | endoplasmic reticulum | 1.2.1.48 | ELOVL1 | 10970790
RE3119R | H+ + NADPH + 2-trans-7,10,13,16,19-all-cis-docosahexaenoyl-CoA <=> (7Z,10Z,13Z,16Z,19Z)-docosapentaenoyl-CoA + NADP+ | endoplasmic reticulum | 1.14.11.18 | ELOVL1 | 10970790
RE3124R | (7Z,10Z,13Z,16Z,19Z)-docosapentaenoyl-CoA + H+ + malonyl-CoA => CO2 + CoA + 3-oxo-all-cis-6,9,12,15,18-tetracosapentaenoyl-CoA | endoplasmic reticulum | 1.1.1.35 | ELOVL1 or ELOVL2 or ELOVL5 or ELOVL6 | 10970790
RE3125R | H+ + NADPH + 3-oxo-all-cis-6,9,12,15,18-tetracosapentaenoyl-CoA <=> NADP+ + 3(S)-hydroxy-tetracosa-9,12,15,18,21-all-cis-pentaenoyl-CoA | endoplasmic reticulum | 1.3.3.6 | ELOVL1 | 10970790
RE3126R | 3(S)-hydroxy-tetracosa-9,12,15,18,21-all-cis-pentaenoyl-CoA <=> H2O + 2-trans-9,12,15,18,21-all-cis-tetracosahexaenoyl-CoA | endoplasmic reticulum | 4.2.1.17 | ELOVL1 | 10970790
RE3123R | H+ + NADPH + 2-trans-9,12,15,18,21-all-cis-tetracosahexaenoyl-CoA <=> NADP+ + Tetracosa-9,12,15,18,21-All-Cis-Pentaenoyl Coenzyme A | endoplasmic reticulum | - | ELOVL1 | 10970790
RE3147C | (4Z,7Z,10Z,13Z,16Z,19Z)-docosahexaenoyl-CoA + 3 H+ + NADPH <=> (7Z,10Z,13Z,16Z)-docosatetraenoyl-CoA + NADP+ | cytosol | - | - | 10970790
RE3148C | (7Z,10Z,13Z,16Z)-docosatetraenoyl-CoA + malonyl-CoA => 3-oxo-tetracosa-9,12,15,18,21-all-cis-pentaenoyl-CoA + CO2 + CoA + H+ | cytosol | - | ELOVL4 or ELOVL2 or ELOVL5 or ELOVL6 | 10970790
RE3147R | (4Z,7Z,10Z,13Z,16Z,19Z)-docosahexaenoyl-CoA + 3 H+ + NADPH <=> (7Z,10Z,13Z,16Z)-docosatetraenoyl-CoA + NADP+ | endoplasmic reticulum | - | ELOVL1 | 10970790
RE3148R | (7Z,10Z,13Z,16Z)-docosatetraenoyl-CoA + malonyl-CoA => CO2 + CoA + H+ + 3-oxo-all-cis-6,9,12,15,18-tetracosapentaenoyl-CoA | endoplasmic reticulum | 1.1.1.50 | ELOVL1 or ELOVL2 or ELOVL5 or ELOVL6 | 10970790
RE3150 | 2-trans-9,12,15,18-all-cis-tetracosapentaenoyl-CoA + H+ + NADPH <=> NADP+ + Tetracosa-9,12,15,18-All-Cis-Tetraenoyl Coenzyme A | cytosol | - | - | 10970790
RE3151R | arachidonyl-CoA + H+ + malonyl-CoA => CO2 + CoA + 3-oxo-docosa-7,10,13,16-all-cis-tetraenoyl-CoA | endoplasmic reticulum | 1.1.1.145 | ELOVL1 or ELOVL2 or ELOVL5 or ELOVL6 | 10970790
RE3152R | H+ + NADPH + 3-oxo-docosa-7,10,13,16-all-cis-tetraenoyl-CoA <=> NADP+ + 3(S)-hydroxy-docosa-7,10,13,16-all-cis-tetraenoyl-CoA | endoplasmic reticulum | - | ELOVL1 | 10970790
RE3153R | 3(S)-hydroxy-docosa-7,10,13,16-all-cis-tetraenoyl-CoA <=> H2O + (2E,7Z,10Z,13Z,16Z)-docosapentaenoyl-CoA | endoplasmic reticulum | - | ELOVL1 | 10970790
RE3161R | H+ + linoleoyl-CoA + malonyl-CoA => CO2 + CoA + 3-oxoeicosa-cis,cis-11,14-dienoyl-CoA | endoplasmic reticulum | - | ELOVL1 or ELOVL2 or ELOVL5 or ELOVL6 | 10970790
RE3162R | H+ + NADPH + 3-oxoeicosa-cis,cis-11,14-dienoyl-CoA <=> NADP+ + (3S)-hydroxy-eicosa-cis,cis-11,14-dienoyl-CoA | endoplasmic reticulum | - | ELOVL1 | 10970790
RE3163R | (3S)-hydroxy-eicosa-cis,cis-11,14-dienoyl-CoA <=> H2O + trans,cis,cis-2,11,14-eicosatrienoyl-CoA | endoplasmic reticulum | - | ELOVL1 | 10970790
RE3164R | H+ + NADPH + trans,cis,cis-2,11,14-eicosatrienoyl-CoA <=> (11Z,14Z)-eicosadienoyl-CoA + NADP+ | endoplasmic reticulum | - | ELOVL1 | 10970790
Enoyl Coenzyme A Hydratase | 3alpha,7alpha,12alpha-trihydroxy-5beta-cholest-24-enoyl-CoA + H2O <=> 24(R),25(R)-Varanoyl Coenzyme A | mitochondria | 4.2.1.17 | HADHB or HADHA or EHHADH or ECHS1 | 10709654
3-Hydroxyacyl Coenzyme A Dehydrogenase | NAD+ + 24(R),25(R)-Varanoyl Coenzyme A <=> H+ + NADH + 24-Oxo-25(R)-Trihydroxycoprostanoyl Coenzyme A | mitochondria | 1.1.1.35 | HSD17B4 or HSD17B10 or HADH or EHHADH | 10709654
Enoyl Coenzyme A Hydratase | 3alpha,7alpha,12alpha-trihydroxy-5beta-cholest-24-enoyl-CoA + H2O <=> 24(R),25(R)-Varanoyl Coenzyme A | peroxisome | 4.2.1.17 | EHHADH | 10709654
3-Hydroxyacyl Coenzyme A Dehydrogenase | NAD+ + 24(R),25(R)-Varanoyl Coenzyme A <=> H+ + NADH + 24-Oxo-25(R)-Trihydroxycoprostanoyl Coenzyme A | peroxisome | 1.1.1.35 | HSD17B4 or EHHADH | 10709654
3-Hydroxyacyl Coenzyme A Dehydrogenase | NAD+ + 24(R),25(R)-Varanoyl Coenzyme A <=> H+ + NADH + 24-Oxo-25(R)-Trihydroxycoprostanoyl Coenzyme A | cytosol | 1.1.1.35 | - | 10709654
Acyl Coenzyme A Oxidase | O2 + Cis-6-Dodecenoyl Coenzyme A => H2O2 + trans,cis-lauro-2,6-dienoyl-CoA | peroxisome | 1.3.3.6 | ACOX1 or ACOX3 or ACOX2 | 11356164, 7775433
3-Hydroxyacyl Coenzyme A Dehydrogenase | H+ + NADPH + 2-trans-4-cis-decadienoyl-CoA <=> NADP+ + trans-3-decenoyl-CoA | cytosol | 1.1.1.35 | HSD17B10 | 11356164, 7775433
Transport of 2-Methylcrotonoyl Coenzyme A into Cytosol | tiglyl-CoA [mitochondria] <=> tiglyl-CoA [cytosol] | several | - | DBI | 20511713, 11859412, 16908521, 8001684
Transport of (R)-3-Hydroxybutanoyl Coenzyme A into Cytosol | (R)-3-hydroxybutanoyl-CoA [mitochondria] <=> (R)-3-hydroxybutanoyl-CoA [cytosol] | several | - | DBI | 20511713, 11859412, 16908521, 8001684
Transport of Butyryl Carnitine into the Extra Cellular Space | O-butanoylcarnitine [cytosol] => O-butanoylcarnitine [extracellular] | several | 1.1.1.62 | - | -
Transport of Octanoyl Carnitine into the Extra Cellular Space | L-octanoylcarnitine [cytosol] => L-octanoylcarnitine [extracellular] | several | - | - | -
Transport of Decanoate (N-C10:0) into the E.R. by Diffusion | decanoic acid [cytosol] <=> decanoic acid [endoplasmic reticulum] | several | - | - | -
Fatty Acid Omega Oxidation (Mc10->W-Ohmc10), Endoplasmatic Reticulum | H+ + NADPH + O2 + decanoic acid => H2O + NADP+ + W-Hydroxydecanoicacid | endoplasmic reticulum | - | LOC104661012 | -
Transport of W-Hydroxydecanoic Acid by Diffusion | W-Hydroxydecanoicacid [endoplasmic reticulum] <=> W-Hydroxydecanoicacid [cytosol] | several | - | - | 10331655, 11478366
Fatty Acid Omega Oxidation (W-Ohmc10->Dc10) | H2O + 2 NAD+ + W-Hydroxydecanoicacid => 3 H+ + 2 NADH + Sebacicacid | cytosol | - | ADH5 and ALDH3A2 | -
Activation of Sebacic Acidd | ATP + CoA + Sebacicacid => AMP + PPi + Sebacoyl Coenzyme A | cytosol | - | - | -
Transport of Sebacic Acid into Cytosol (Diffusion) | Sebacicacid [peroxisome] <=> Sebacicacid [cytosol] | several | - | - | -
Absorption Or Uptake of 13-Docosenoic Acid into Cells | ATP [cytosol] + cis-erucic acid [extracellular] + CoA [cytosol] => AMP [cytosol] + PPi [cytosol] + 13-Docosenoyl Coenzyme A [cytosol] | several | - | SLC27A1 or SLC27A4 or SLC27A2 or SLC27A5 or SLC27A3 | 16868315, 17901542, 17495600
Transport of Docosanoic Acid by Diffusion | behenic acid [cytosol] <=> behenic acid [endoplasmic reticulum] | several | - | - | 10331655, 11478365
Fatty Acid Omega Oxidation by Hydroxylases (C22->C22Dc), Endoplasmatic Reticulum | behenic acid + 2 H+ + 3 NADPH + 3 O2 => 4 H2O + 3 NADP+ + Docosanedioicacid | endoplasmic reticulum | - | LOC104661012 | 15716582, 19783438
Transport of Docosanedioic Acid by Diffusion | Docosanedioicacid [endoplasmic reticulum] <=> Docosanedioicacid [cytosol] | several | - | - | 10331655, 11478366
Excretion of Docosanedioic Acid | Docosanedioicacid [cytosol] <=> Docosanedioicacid [extracellular] | several | - | - | 15716582
Fatty Acid Omega Oxidation (C22->W-Ohc22), Endoplasmatic Reticulum | behenic acid + NADPH + O2 => H2O + NADP+ + W-Hydroxydocosanoicacid | endoplasmic reticulum | - | LOC104661012 | 15716582, 19783438
Transport of W-Hydroxydocosanoic Acid by Diffusion | W-Hydroxydocosanoicacid [endoplasmic reticulum] <=> W-Hydroxydocosanoicacid [cytosol] | several | - | - | 10331655, 11478366
Fatty Acid Omega Oxidation (W-Ohc22->C22Dc) | H2O + 2 NAD+ + W-Hydroxydocosanoicacid => 2 H+ + 2 NADH + Docosanedioicacid | cytosol | - | ADH5 and ALDH3A2 | 15716582
Fatty Acid Beta Oxidation (C10:1->C8:0), Peroxisomal | (2E)-decenoyl-CoA + CoA + H2O + NAD+ => acetyl-CoA + H+ + NADH + octanoyl-CoA | peroxisome | - | HSD17B4 and ACAA1 and EHHADH | 20558530
Fatty Acid Beta Xoidation (C12:1->C10), Peroxisomal | (2E)-dodecenoyl-CoA + CoA + H2O + NAD+ => acetyl-CoA + decanoyl-CoA + H+ + NADH | peroxisome | - | HSD17B4 and ACAA1 and EHHADH | 10709653, 11296696, 11330072, 16766224
Fatty Acid Alpha Oxidation (2-Hydroxyphytanoyl Coenzyme A) (NADP), Peroxisomal | 2-hydroxyphytanoyl-CoA + H2O + NADP+ => formyl-CoA + 2 H+ + NADPH + pristanic acid | peroxisome | - | HACL1 and ALDH3A2 | 11356164, 8144536
Fatty Acid Alpha Oxidation (2-Hydroxyphytanoyl Coenzyme A) (NAD), Peroxisomal | 2-hydroxyphytanoyl-CoA + H2O + NAD+ => formyl-CoA + 2 H+ + NADH + pristanic acid | peroxisome | - | HACL1 and ALDH3A2 | 11591435
Fatty Acid Omega Oxidation (C16->W-Ohc16), Endoplasmatic Reticulum | H+ + NADPH + O2 + palmitate => H2O + NADP+ + 16-hydroxyhexadecanoic acid | endoplasmic reticulum | - | LOC104661012 | 4703570, 9827430, 15060085
Transport of W-Hydroxypalmitic Acid by Diffusion | 16-hydroxyhexadecanoic acid [endoplasmic reticulum] <=> 16-hydroxyhexadecanoic acid [cytosol] | several | - | - | 10331655, 11478366
Fatty Acid Omega Oxidation (W-Ohc16->C16Dc) | 16-hydroxyhexadecanoic acid + H2O + 2 NAD+ => 3 H+ + 2 NADH + Hexadecanediocacid | cytosol | - | ADH5 and ALDH3A2 | 15060085
Transport of Hexadecanedioc Acid by Diffusion | Hexadecanediocacid [cytosol] <=> Hexadecanediocacid [endoplasmic reticulum] | several | - | - | 10331655, 11478366
Fatty Acid Activation (C16Dc), Endoplasmatic Reticulum | ATP + CoA + Hexadecanediocacid => AMP + PPi + Hexadecanedioyl Coenzyme A | endoplasmic reticulum | - | ACSL5 | 15060085
Transport of Hexadecanedioyl Coa | Hexadecanedioyl Coenzyme A [endoplasmic reticulum] <=> Hexadecanedioyl Coenzyme A [cytosol] | several | - | DBI | 20511713, 11859412, 16908521, 8001684
Transport of Hexadecanedioyl Coa | Hexadecanedioyl Coenzyme A [endoplasmic reticulum] => Hexadecanedioyl Coenzyme A [peroxisome] | several | - | DBI | 20511713, 11859412, 16908521, 8001684
Fatty Acid Beta Oxidation (C16Dc->C14Dc), Peroxisomal | CoA + H2O + NAD+ + O2 + Hexadecanedioyl Coenzyme A => acetyl-CoA + H+ + H2O2 + NADH + Tetradecanedioyl Coenzyme A | peroxisome | - | ACOX1 and HSD17B4 and ACAA1 and EHHADH | 15060085, 9827430
Fatty Acid Beta Oxidation (C14Dc->C12Dc), Peroxisomal | CoA + H2O + NAD+ + O2 + Tetradecanedioyl Coenzyme A => acetyl-CoA + H+ + H2O2 + NADH + Dodecanedioyl Coenzyme A | peroxisome | - | ACOX1 and HSD17B4 and ACAA1 and EHHADH | 15060085, 9827430, 12651823
Thioesterification of Dodecanedioyl Coenzyme A for Release into Cytosol | H2O + Dodecanedioyl Coenzyme A => CoA + H+ + Dodecanedioic Acid | peroxisome | - | ACOT8 | 15007068, 18538142
Transport of Dodecanedioic Acid by Diffusion | Dodecanedioic Acid [peroxisome] <=> Dodecanedioic Acid [cytosol] | several | - | - | -
Activation of Dodecanedioic Acid | ATP + CoA + Dodecanedioic Acid => AMP + PPi + Dodecanedioyl Coenzyme A | cytosol | - | - | -
Fatty Acid Beta Oxidation (C12Dc->C10Dc), Peroxisomal | CoA + H2O + NAD+ + O2 + Dodecanedioyl Coenzyme A => acetyl-CoA + H+ + H2O2 + NADH + Sebacoyl Coenzyme A | peroxisome | - | ACOX1 and HSD17B4 and ACAA1 and EHHADH | 15060085, 9827430
Fatty Acid Beta Oxidation (C10Dc->C8Dc) | CoA + H2O + NAD+ + O2 + Sebacoyl Coenzyme A => acetyl-CoA + H+ + H2O2 + NADH + Suberyl Coenzyme A | peroxisome | - | ACOX1 and HSD17B4 and ACAA1 and EHHADH | 15060085, 9827430
Fatty Acid Beta Oxidation (C8Dc->C6Dc), Peroxisomal | CoA + H2O + NAD+ + O2 + Suberyl Coenzyme A => acetyl-CoA + H+ + H2O2 + NADH + Adipoyl Coenzyme A | peroxisome | - | ACOX1 and HSD17B4 and ACAA1 and EHHADH | 15060085, 9827430
Production of Adipoyl Carnitine | L-carnitine + Adipoyl Coenzyme A <=> CoA + Adipoyl Carnitine | peroxisome | - | CROT | 15060085, 20560540
Thioesterification of Adipoyl Coenzyme A for Release into Cytosol | H2O + Adipoyl Coenzyme A => CoA + H+ + Adipic Acid | peroxisome | - | ACOT8 | 15007068, 18538142
Transport into Cytosol (Diffusion) | Adipic Acid [peroxisome] <=> Adipic Acid [cytosol] | several | - | - | -
Activation of Adipic Acid for Formation of Adipoyl Carnitine | ATP + CoA + Adipic Acid => AMP + PPi + Adipoyl Coenzyme A | cytosol | - | - | -
Fatty Acid Beta Oxidation (C6Dc->C4Dc), Peroxisomal | CoA + H2O + NAD+ + O2 + Adipoyl Coenzyme A => acetyl-CoA + H+ + H2O2 + NADH + succinyl-CoA | peroxisome | - | ACOX1 and HSD17B4 and ACAA1 and EHHADH | 15060085, 9827430
Production of Succinyl Carnitine | L-carnitine + succinyl-CoA <=> CoA + Succinyl Carnitine | peroxisome | - | CROT | 15060085, 20560540
Thioesterification of Succinyl Coenzyme A for Release into Cytosol | H2O + succinyl-CoA => CoA + H+ + succinate | peroxisome | 3.1.2.3 | ACOT8 or ACOT4 | 15007068, 18538142
Formation of 3-Hydroxy-Adipoyl Coa | H2O + O2 + Adipoyl Coenzyme A => H2O2 + 3-Hydroxy-Adipoyl Coenzyme A | peroxisome | 1.3.3.6, 4.2.1.17 | (ACOX1 and EHHADH) or ACOX1 | 2739576
Formation of 3-Hydroxy-Adipate | H2O + 3-Hydroxy-Adipoyl Coenzyme A => CoA + H+ + 3-Hydroxy-Adipate | peroxisome | - | - | 2739576
Thioesterification of Suberyl Coenzyme A for Release into Cytosol | H2O + Suberyl Coenzyme A => CoA + H+ + Suberic Acid | peroxisome | - | ACOT8 | 15007068, 18538142
Transport of Suberic Acid into Cytosol (Diffusion) | Suberic Acid [peroxisome] <=> Suberic Acid [cytosol] | several | - | - | -
Activation of Suberic Acid for Formation of Suberyl Carnitine | ATP + CoA + Suberic Acid => AMP + PPi + Suberyl Coenzyme A | cytosol | - | - | -
Production of Suberyl Carnitine | L-carnitine + Suberyl Coenzyme A <=> CoA + Suberyl Carnitine | peroxisome | - | CROT | 15060085, 20560540
Formation of 3-Hydoxy-Suberyl Coa | H2O + O2 + Suberyl Coenzyme A => H2O2 + 3-Hydoxy-Suberyl Coenzyme A | peroxisome | 1.3.3.6, 4.2.1.17 | (ACOX1 and EHHADH) or ACOX1 | -
Formation of 3-Hydoxy-Suberic Acid | H2O + 3-Hydoxy-Suberyl Coenzyme A => CoA + H+ + 3-Hydoxy-Suberic Acid | peroxisome | - | - | -
Production of Sebacoyl Carnitine | L-carnitine + Sebacoyl Coenzyme A <=> CoA + Sebacoyl Carnitine | peroxisome | - | CROT | 15060085, 20560540
Thioesterification of Sebacoylcoa for Release into Cytosol | H2O + Sebacoyl Coenzyme A => CoA + H+ + Sebacicacid | peroxisome | - | ACOT8 | 15007068, 18538142
Formation of 3-Hydroxy-Sebacoyl Coa | H2O + O2 + Sebacoyl Coenzyme A => H2O2 + 3-Hydroxy-Sebacoyl Coenzyme A | peroxisome | 1.3.3.6, 4.2.1.17 | (ACOX1 and EHHADH) or ACOX1 | 8295400, 14708889, 1444166
Formation of 3-Hydroxy-Sebacic Acid | H2O + 3-Hydroxy-Sebacoyl Coenzyme A => CoA + H+ + 3-Hydroxy-Sebacic Acid | peroxisome | - | - | 8295400, 14708889, 1444166
Production of Dodecanedioyl Carnitine | L-carnitine + Dodecanedioyl Coenzyme A <=> CoA + Dodecanedioyl Carnitine | peroxisome | - | CROT | 15060085, 20560540
Fatty Acid Beta Oxidation (C17->C15), Mitochondrial | CoA + FAD + H2O + heptadecanoyl-CoA + NAD+ => acetyl-CoA + FADH2 + H+ + NADH + pentadecanoyl-CoA | mitochondria | - | HADHB and HADHA and ACADVL | -
Beta Oxidation of Long Chain Fatty Acid (Odd Chain) | 6 CoA + 6 FAD + 6 H2O + 6 NAD+ + pentadecanoyl-CoA => 6 acetyl-CoA + 6 FADH2 + 6 H+ + 6 NADH + propanoyl-CoA | mitochondria | 1.3.99.3 | ACADS or ACADM | 2565344
Fatty Acid Beta Oxidation (C15->C13), Mitochondrial | CoA + FAD + H2O + NAD+ + pentadecanoyl-CoA => acetyl-CoA + FADH2 + H+ + NADH + Tridecanoyl Coenzyme A | mitochondria | - | HADHB and HADHA and ACADVL | -
Fatty Acid Beta Oxidation (C13->C11), Mitochondrial | CoA + FAD + H2O + NAD+ + Tridecanoyl Coenzyme A => acetyl-CoA + FADH2 + H+ + NADH + Undecanoyl Coenzyme A | mitochondria | - | HADHB and HADHA and ACADVL | -
Fatty Acid Beta Oxidation (C11->C9), Mitochondrial | CoA + FAD + H2O + NAD+ + Undecanoyl Coenzyme A => acetyl-CoA + FADH2 + H+ + NADH + Nonanoyl Coenzyme A | mitochondria | - | ACADM and ACAA2 and HADH and ECHS1 | -
Fatty Acid Beta Oxidation (C9->C7), Mitochondrial | CoA + FAD + H2O + NAD+ + Nonanoyl Coenzyme A => acetyl-CoA + FADH2 + H+ + NADH + Heptanoyl Coenzyme A | mitochondria | - | ACADM and ACAA2 and HADH and ECHS1 | -
Fatty Acid Beta Oxidation (C7->C5), Mitochondrial | CoA + FAD + H2O + NAD+ + Heptanoyl Coenzyme A => acetyl-CoA + FADH2 + H+ + NADH + Pentanoyl Coenzyme A | mitochondria | - | ACADM and ACAA2 and HADH and ECHS1 | -
Fatty Acid Beta Oxidation (C5->C3), Mitochondrial | CoA + FAD + H2O + NAD+ + Pentanoyl Coenzyme A => acetyl-CoA + FADH2 + H+ + NADH + propanoyl-CoA | mitochondria | - | ACADS and ACAA2 and HADH and ECHS1 | -
Fatty Acid Beta Oxidation (C22:5->C22:6), Mitochondrial | (4Z,7Z,10Z,13Z,16Z)-docosapentaenoyl-CoA + FAD => FADH2 + 2,4,7,10,13,16-Docosahexenoyl Coenzyme A | mitochondria | - | ACADVL | -
Fatty Acid Beta Oxidation (C22:6->C22:5), Mitochondrial | H+ + NADPH + 2,4,7,10,13,16-Docosahexenoyl Coenzyme A => NADP+ + 3,7,10,13,16-Docosapentenoyl Coenzyme A | mitochondria | - | DECR1 | 7818482
Isomerization (C22:5), Mitochondrial | 3,7,10,13,16-Docosapentenoyl Coenzyme A => 2,7,10,13,16-Docosapentenoyl Coenzyme A | mitochondria | - | ECI1 | -
Fatty Acid Beta Oxidation (C22:5->C20:4), Mitochondrial | CoA + H2O + NAD+ + 2,7,10,13,16-Docosapentenoyl Coenzyme A => acetyl-CoA + H+ + NADH + 5,8,11,14-Eicosatetraenoyl Coenzyme A | mitochondria | - | HADHB and HADHA | 20195903, 20490924
Fatty Acid Beta Oxidation (C20:4->C18:4), Mitochondrial | CoA + FAD + H2O + NAD+ + 5,8,11,14-Eicosatetraenoyl Coenzyme A => acetyl-CoA + FADH2 + H+ + NADH + 3,6,9,12-Octadecatetraenoyl Coenzyme A | mitochondria | - | HADHB and HADHA and ACADVL | 20195903, 20490924
Isomerization of (C18:4), Mitochondrial | 3,6,9,12-Octadecatetraenoyl Coenzyme A => 2,6,9,12-Octadecatetraenoyl Coenzyme A | mitochondria | - | ECI1 | -
Fatty Acid Beta Oxidation (C18:4->C16:3), Mitochondrial | CoA + H2O + NAD+ + 2,6,9,12-Octadecatetraenoyl Coenzyme A => acetyl-CoA + H+ + NADH + 4,7,10-Hexadecatrienoyl Coenzyme A | mitochondria | - | HADHB and HADHA | 20195903, 20490924
Fatty Acid Beta Oxidation (C22:6->C22:7), Mitochondrial | (4Z,7Z,10Z,13Z,16Z,19Z)-docosahexaenoyl-CoA + FAD => FADH2 + 2,4,7,10,13,16,19-Docosaheptenoyl Coenzyme A | mitochondria | - | ACADVL | -
Fatty Acid Beta Oxidation (C22:7->C22:6), Mitochondrial | H+ + NADPH + 2,4,7,10,13,16,19-Docosaheptenoyl Coenzyme A => NADP+ + 3,7,10,13,16,19-Docosahexenoyl Coenzyme A | mitochondria | - | DECR1 | 7818482
Isomerization (C22:6), Mitochondrial | 3,7,10,13,16,19-Docosahexenoyl Coenzyme A => 2,7,10,13,16,19-Docosahexenoyl Coenzyme A | mitochondria | - | ECI1 | -
Fatty Acid Beta Oxidation (C22:6->C20:5), Mitochondrial | CoA + H2O + NAD+ + 2,7,10,13,16,19-Docosahexenoyl Coenzyme A => acetyl-CoA + H+ + NADH + 5,8,11,14,17-Eicosapentenoyl Coenzyme A | mitochondria | - | HADHB and HADHA and ACADVL | 20195903, 20490924
Fatty Acid Beta Oxidation (C20:5->C18:5), Mitochondrial | CoA + FAD + H2O + NAD+ + 5,8,11,14,17-Eicosapentenoyl Coenzyme A => acetyl-CoA + FADH2 + H+ + NADH + 3,6,9,12,15-Octadecapentenoyl Coenzyme A | mitochondria | - | HADHB and HADHA and ACADVL | 20195903, 20490924
Isomerization (C18:5), Mitochondrial | 3,6,9,12,15-Octadecapentenoyl Coenzyme A => 2,6,9,12,15-Octadecapentenoyl Coenzyme A | mitochondria | - | ECI1 | -
Fatty Acid Beta Oxidation (C18:5->C16:4), Mitochondrial | CoA + H2O + NAD+ + 2,6,9,12,15-Octadecapentenoyl Coenzyme A => acetyl-CoA + H+ + NADH + 4,7,10,13-Hexadecatetraenoyl Coenzyme A | mitochondria | - | HADHB and HADHA and ACADVL | 20195903, 20490924
Hydrolysis of 5, 8, 11, 14, 17-Eicosapentenoylcoa to 5, 8, 11, 14, 17-Eicosapentenoic Acid | H2O + 5,8,11,14,17-Eicosapentenoyl Coenzyme A => CoA + H+ + 5,8,11,14,17-Eicosapentenoic Acid | mitochondria | 3.1.2.2 | ACOT8 or ACOT13 or ACOT7 or ENSRROG00000036776 or ENSRROG00000044029 | 11755680
Fatty Acid Beta Oxidation (C24:1->C22:1), Peroxisomal | (15Z)-tetracosenoyl-CoA + CoA + H2O + NAD+ + O2 => acetyl-CoA + H+ + H2O2 + NADH + 13-Docosenoyl Coenzyme A | peroxisome | - | ACOX1 and HSD17B4 and ACAA1 and EHHADH | 20626744
Fatty Acid Beta Oxidation (C22:1->C20:1), Peroxisomal | CoA + H2O + NAD+ + O2 + 13-Docosenoyl Coenzyme A => acetyl-CoA + H+ + H2O2 + NADH + 11-Eicosenoyl Coenzyme A | peroxisome | - | ACOX1 and HSD17B4 and ACAA1 and EHHADH | 20626744
Fatty Acid Beta Xoidation (C20:1->C18:1), Peroxisomal | CoA + H2O + NAD+ + O2 + 11-Eicosenoyl Coenzyme A => acetyl-CoA + H+ + H2O2 + NADH + 9-Octadecenoyl Coenzyme A | peroxisome | - | ACOX1 and HSD17B4 and ACAA1 and EHHADH | 20626744, 3821403
Fatty Acid Beta Xoidation (C18:1->C16:1), Peroxisomal | CoA + H2O + NAD+ + O2 + 9-Octadecenoyl Coenzyme A => acetyl-CoA + H+ + H2O2 + NADH + 7-Hexadecenoyl Coenzyme A | peroxisome | - | ACOX1 and HSD17B4 and ACAA1 and EHHADH | 10709653, 11296696, 11330072, 16766224, 3821403
Fatty Acid Beta Xoidation (C16:1->C14:1), Peroxisomal | CoA + H2O + NAD+ + O2 + 7-Hexadecenoyl Coenzyme A => acetyl-CoA + H+ + H2O2 + NADH + 5-Tetradecenoyl Coenzyme A | peroxisome | - | ACOX1 and HSD17B4 and ACAA1 and EHHADH | 10709653, 11296696, 11330072, 16766224
Fatty Acid Beta Xoidation (C14:1->C12:1), Peroxisomal | CoA + H2O + NAD+ + O2 + 5-Tetradecenoyl Coenzyme A => (3Z)-dodecenoyl-CoA + acetyl-CoA + H+ + H2O2 + NADH | peroxisome | - | ACOX1 and HSD17B4 and ACAA1 and EHHADH | 10709653, 11296696, 11330072, 16766224
Fatty Acid Beta Oxidation (C5->C5Oh), Mitochondrial | 3-methylcrotonyl-CoA + H2O => 3-Hydroxyisovaleryl Coenzyme A | mitochondria | - | - | -
Transport of 3-Hydroxyisovalerylcoa from Mitochondria into the Cytosol | 3-Hydroxyisovaleryl Coenzyme A [mitochondria] <=> 3-Hydroxyisovaleryl Coenzyme A [cytosol] | several | - | DBI | 20511713, 11859412, 16908521, 8001684
Fatty Acid Beta Oxidation (C9Br->C7Br), Mitochondrial | CoA + FAD + H2O + NAD+ + 4,8-Dimethylnonanoyl Coenzyme A => acetyl-CoA + FADH2 + H+ + NADH + 2,6-Dimethyl Heptanoyl Coenzyme A | mitochondria | - | - | 9469587, 9714723, 11591435
Fatty Acid Beta Oxidation Trans (C18:2->C16:2), Mitochondrial | (6Z,9Z)-octadecadienoyl-CoA + CoA + FAD + H2O + NAD+ => acetyl-CoA + FADH2 + H+ + NADH + Trans7,10-Hexadecadienoyl Coenzyme A | mitochondria | - | HADHB and HADHA and ACADVL | 20195903, 20490924
Fatty Acid Beta Oxidation (C16:2->C16:2Oh), Mitochondrial | FAD + H2O + Trans7,10-Hexadecadienoyl Coenzyme A => FADH2 + 3-Hydroxy Trans7,10-Hexadecadienoyl Coenzyme A | mitochondria | - | HADHA and ACADVL | 21281499
Transport of 3-Hydroxy Trans7, 10-Hexadecadienoylcoa from Mitochondria into Cytosol | 3-Hydroxy Trans7,10-Hexadecadienoyl Coenzyme A [mitochondria] <=> 3-Hydroxy Trans7,10-Hexadecadienoyl Coenzyme A [cytosol] | several | - | DBI | 20511713, 11859412, 16908521, 8001684
Fatty Acid Beta Oxidation Trans (C16:2->C14:2), Mitochondrial | CoA + FAD + H2O + NAD+ + Trans7,10-Hexadecadienoyl Coenzyme A => acetyl-CoA + FADH2 + H+ + NADH + Trans5,8Tetradecadienoyl Coenzyme A | mitochondria | - | HADHB and HADHA and ACADVL | 20195903, 20490924
Fatty Acid Beta Oxidation (C14:2->C14:2Oh), Mitochondrial | FAD + H2O + Trans5,8Tetradecadienoyl Coenzyme A => FADH2 + 3-Hydroxy Trans5,8Tetradecadienoyl Coenzyme A | mitochondria | - | HADHA and ACADVL | 21281499
Transport of 3-Hydroxytetradeca Dienoyl Coenzyme A from Mitochondria into Cytosol | 3-Hydroxy Trans5,8Tetradecadienoyl Coenzyme A [mitochondria] <=> 3-Hydroxy Trans5,8Tetradecadienoyl Coenzyme A [cytosol] | several | - | DBI | 20511713, 11859412, 16908521, 8001684
Fatty Acid Beta Oxidation Trans (C14:2->C12:2), Mitochondrial | CoA + FAD + H2O + NAD+ + Trans5,8Tetradecadienoyl Coenzyme A => acetyl-CoA + FADH2 + H+ + NADH + Trans3,6Dodecadienoyl Coenzyme A | mitochondria | - | HADHB and HADHA and ACADVL | 20195903, 20490924
Isomerization Trans (C12:2), Mitochondrial | Trans3,6Dodecadienoyl Coenzyme A => Trans2,6Dodecadienoyl Coenzyme A | mitochondria | - | ECI1 | -
Fatty Acid Beta Oxidation Trans (C12:2->C10:1), Mitochondrial | CoA + H2O + NAD+ + Trans2,6Dodecadienoyl Coenzyme A => acetyl-CoA + H+ + NADH + Trans4Decenoyl Coenzyme A | mitochondria | - | ACAA2 and HADH and ECHS1 | 20195903, 20490924
Fatty Acid Beta Oxidation Trans (C10:1->C10:2), Mitochondrial | FAD + Trans4Decenoyl Coenzyme A => FADH2 + Cis2Trans4Decadienoyl Coenzyme A | mitochondria | - | ACADM | 15337167
Fatty Acid Beta Oxidation Trans (C10:2->C10:1), Mitochondrial | H+ + NADPH + Cis2Trans4Decadienoyl Coenzyme A => NADP+ + trans-3-decenoyl-CoA | mitochondria | - | DECR1 | 7818482
Hydrolysis of Trans7, 10-Hexadecadienoylcoa to 7Z, 10Z-Hexadecadienoic Acid | H2O + Trans7,10-Hexadecadienoyl Coenzyme A => CoA + H+ + 7Z,10Z-Hexadecadienoic Acid | mitochondria | 3.1.2.2 | ACOT8 or ACOT13 or ACOT7 or ENSRROG00000036776 or ENSRROG00000044029 | 11755680
Transport of Glutaryl Coenzyme A from Mitochondria into Cytosol | glutaryl-CoA [mitochondria] <=> glutaryl-CoA [cytosol] | several | - | DBI | 20511713, 11859412, 16908521, 8001684
Transport of Isovaleryl Coenzyme A from Mitochondria into Cytosol | isovaleryl-CoA [mitochondria] => isovaleryl-CoA [cytosol] | several | - | DBI | 20511713, 11859412, 16908521, 8001684
Uptake of Vaccenic Acid | ATP [cytosol] + cis-vaccenic acid [extracellular] + CoA [cytosol] => AMP [cytosol] + PPi [cytosol] + 11-Octadecenoyl Coenzyme A [cytosol] | several | - | SLC27A1 or SLC27A4 or SLC27A2 or SLC27A5 or SLC27A3 | 16868315, 17901542, 17495600
Activation of Succinate | ATP + CoA + succinate => AMP + PPi + succinyl-CoA | cytosol | - | - | -
Transport of Myristoyl Carnitine into Extra Cellular Space | tetradecenoylcarnitine(5) [cytosol] => tetradecenoylcarnitine(5) [extracellular] | several | - | - | -
Acylcoa Hydrolase, Cis, Cis-11, 14-Eicosadienoyl Coenzyme A | (11Z,14Z)-eicosadienoyl-CoA + H2O => CoA + H+ + Cis,Cis-11,14-Eicosadienoic Acid | cytosol | 3.1.2.2 | - | -
Acylcoa Hydrolase, Cytosolic | H2O + hexanoyl-CoA <=> CoA + H+ + Hexanoate (N-C6:0) | cytosol | 3.1.2.2 | - | -
Hydrolysis of Tetradecadienoyl Coenzyme A to Cis-5, 8-Tetradecadienoic Acid | H2O + Tetradecadienoyl Coenzyme A => CoA + H+ + Cia-5,8, Tetradecadienoic Acid | cytosol | 3.1.2.2 | - | -
Hydrolysis of Fatty Acyl Coenzyme A (14:1) | H2O + Tetradecenoyl Coenzyme A (N-C14:1) => (9E)-tetradecenoic acid + CoA + H+ | cytosol | - | ENSRROG00000036776 or ENSRROG00000044029 | -
Formation of Hexanoic Acid | H2O + hexanoyl-CoA => CoA + H+ + hexanoic acid | cytosol | - | - | 8371066
Formation of 5-Hydroxy-Hexanoate | H+ + hexanoic acid + NADPH + O2 => H2O + NADP+ + 5-Hydroxyhexanoic Acid | cytosol | - | - | 8371066
Formation of 7-Hydroxy-Octanoate | H+ + NADPH + O2 + octanoic acid => H2O + NADP+ + 7-Hydroxy-Octanoate | cytosol | - | - | 8799296, 2094705
Formation of Ethylmalonyl Coa | butyryl-CoA + CO2 => H+ + Ethylmalonyl Coenzyme A | cytosol | - | - | 500826, 8283379, 22133302, 8725270
Formation of Ethylmalonic Acid | H2O + Ethylmalonyl Coenzyme A => CoA + H+ + Ethylmalonic Acid | cytosol | - | - | 500826, 8283379, 22133302, 8725270
Formation of Methyl-Succinyl Coa | Ethylmalonyl Coenzyme A => Methyl-Succinyl Coenzyme A | cytosol | 1.1.1.27 | - | 8799296, 2094705
Formation of Methyl-Succinate | H2O + Methyl-Succinyl Coenzyme A => CoA + H+ + Methyl-Succinate | cytosol | - | - | 8799296, 2094705
Dehydrogenation of Heptadecanoyl Coa | FAD + heptadecanoyl-CoA => FADH2 + Trans-Delta-2-Heptadecanoyl Coenzyme A | mitochondria | 1.3.8.8 | ACADL | -
Hydrolysis of Heptadecenoyl Coa | H2O + Trans-Delta-2-Heptadecanoyl Coenzyme A => CoA + H+ + Trans-Delta-2-Heptadecanoic Acid | mitochondria | 3.1.2.2 | ACOT8 or ACOT13 or ACOT7 or ENSRROG00000036776 or ENSRROG00000044029 | 11755680
Hydrolysis of Trans, Cis, Cis-2, 11, 14-Eicosatrienoyl Coenzyme A to Trans, Cis, Cis-2, 11, 14-Eicosatrienoic Acid | H2O + trans,cis,cis-2,11,14-eicosatrienoyl-CoA => CoA + H+ + Trans,Cis,Cis-2,11,14-Eicosatrienoic Acid | cytosol | 3.1.2.2 | ACOT13 or ACOT7 or ENSRROG00000036776 or ENSRROG00000044029 | 11755680
Electron Transfer Flavoprotein | FADH2 + Electron Transfer Flavoprotein Oxidized => FAD + Electron Transfer Flavoprotein Reduced | mitochondria | - | ETFA and ETFB | 3170610, 7601336
Electron Transfer Flavoprotein-Ubiquinone Oxidoreductase | ubiquinone + Electron Transfer Flavoprotein Reduced => ubiquinol + Electron Transfer Flavoprotein Oxidized | mitochondria | 1.5.5.1 | ETFDH | 10444348, 12049629
Peroxisomal Acyl Coenzyme A Thioesterase | H2O + phytanoyl-CoA => CoA + H+ + Phytanate | peroxisome | - | ENSRROG00000036776 or ENSRROG00000044029 | 10944470
Fatty Acid Activation (C16Br), Peroxisomal | ATP + CoA + Phytanate => AMP + phytanoyl-CoA + PPi | peroxisome | - | SLC27A2 | 11591435
Boundary reactions, extracellular, both ways: Cis,Cis-11,14-Eicosadienoic Acid.